Organism: Roseovarius nubinhibens ISM. Proteins placed by automatic annotation (unreviewed entries).

Sub-pathway: L-valine from pyruvate
Step 1 of 4: acetolactate synthase (EC 2.2.1.6). Genes: ISM_15265 (A3SP47), ISM_15270 (A3SP48)
  2 pyruvate + H(+) = (2S)-2-acetolactate + CO2 [RHEA:25249]
Step 2 of 4: ketol-acid reductoisomerase (NADP(+)) (EC 1.1.1.86); ketol-acid reductoisomerase [NAD(P)(+)] (EC 1.1.1.383). Genes: ilvC (ISM_09871, A3SQL2)
  (2R)-2,3-dihydroxy-3-methylbutanoate + NADP(+) = (2S)-2-acetolactate + NADPH + H(+) [RHEA:22068]
  (2R,3R)-2,3-dihydroxy-3-methylpentanoate + NADP(+) = (S)-2-ethyl-2-hydroxy-3-oxobutanoate + NADPH + H(+) [RHEA:13493]
Step 3 of 4: dihydroxy-acid dehydratase (EC 4.2.1.9). Genes: ilvD (ISM_08925, A3SM27)
  (2R)-2,3-dihydroxy-3-methylbutanoate = 3-methyl-2-oxobutanoate + H2O [RHEA:24809]
  (2R,3R)-2,3-dihydroxy-3-methylpentanoate = (S)-3-methyl-2-oxopentanoate + H2O [RHEA:27694]
Step 4 of 4: branched-chain-amino-acid transaminase (EC 2.6.1.42). Genes: ilvE (ISM_07915, A3SLH5)
  L-valine + 2-oxoglutarate = 3-methyl-2-oxobutanoate + L-glutamate [RHEA:24813]
  L-leucine + 2-oxoglutarate = 4-methyl-2-oxopentanoate + L-glutamate [RHEA:18321]
  L-isoleucine + 2-oxoglutarate = (S)-3-methyl-2-oxopentanoate + L-glutamate [RHEA:24801]

Pathway: L-valine biosynthesis (amino-acid biosynthesis) in Roseovarius nubinhibens ISM.
